Circadian rhythm - plant - Coffea arabica (coffee)
KEGG pathway carb04712
Organism: Coffea arabica (coffee) (Eukaryotes > Plants > Eudicots > Madder family)
Derived from the reference map by orthology, which does not show that the pathway is active here.
Only part of this genome's gene assignments is listed here.
Class: Organismal Systems > Environmental adaptation

Genes
140003777: two-component response regulator-like PRR73 [K12129]
